Adenosylcobalamin biosynthesis in Ancylomarina subtilis

Class: Cofactor biosynthesis. Proteins placed by automatic annotation (unreviewed entries).

Sub-pathway: cob(II)yrinate a,c-diamide from sirohydrochlorin (anaerobic route)
Step 6 of 10: cobalt-precorrin-5B (C(1))-methyltransferase (EC 2.1.1.195). Genes: cbiD (EV201_1029, A0A4Q7VJK5)
  Co-precorrin-5B + S-adenosyl-L-methionine = Co-precorrin-6A + S-adenosyl-L-homocysteine [RHEA:26285]
Step 10 of 10: cobyrinate a,c-diamide synthase (glutamine-hydrolyzing) (EC 6.3.5.11). Genes: cbiA (EV201_0288, A0A4Q7VHZ4)
  cob(II)yrinate + 2 L-glutamine + 2 ATP + 2 H2O = cob(II)yrinate a,c diamide + 2 L-glutamate + 2 ADP + 2 phosphate + 2 H(+) [RHEA:26289]

Sub-pathway: adenosylcobalamin from cob(II)yrinate a,c-diamide
Step 2 of 7: corrinoid adenosyltransferase (EC 2.5.1.17). Genes: EV201_2593 (A0A4Q7V9I8)
  2 cob(II)yrinate a,c diamide + reduced [electron-transfer flavoprotein] + 2 ATP = 2 adenosylcob(III)yrinate a,c-diamide + 2 triphosphate + oxidized [electron-transfer flavoprotein] + 3 H(+) [RHEA:11528]
  2 cob(II)alamin + reduced [electron-transfer flavoprotein] + 2 ATP = 2 adenosylcob(III)alamin + 2 triphosphate + oxidized [electron-transfer flavoprotein] + 3 H(+) [RHEA:28671]
Step 5 of 7: adenosylcobinamide-phosphate guanylyltransferase (EC 2.7.7.62); adenosylcobinamide kinase (EC 2.7.1.156). Genes: EV201_0506 (A0A4Q7VIU1)
  adenosylcob(III)inamide phosphate + GTP + H(+) = adenosylcob(III)inamide-GDP + diphosphate [RHEA:22712]
  adenosylcob(III)inamide + ATP = adenosylcob(III)inamide phosphate + ADP + H(+) [RHEA:15769]
  adenosylcob(III)inamide + GTP = adenosylcob(III)inamide phosphate + GDP + H(+) [RHEA:15765]
Step 7 of 7: adenosylcobinamide-GDP ribazoletransferase (EC 2.7.8.26). Genes: cobS (EV201_0501, A0A4Q7VID3)
  alpha-ribazole 5'-phosphate + adenosylcob(III)inamide-GDP = adenosylcob(III)alamin 5'-phosphate + GMP + H(+) [RHEA:23560]
  alpha-ribazole + adenosylcob(III)inamide-GDP = adenosylcob(III)alamin + GMP + H(+) [RHEA:16049]

Not placed at a step:
Other members. Genes: cobD (EV201_0507, A0A4Q7VIE4), cbiM (EV201_1028, A0A4Q7VJK8), EV201_1031 (A0A4Q7VJN6), EV201_1030 (A0A4Q7VJP3), cbiN (EV201_1027, A0A4Q7VJR0), EV201_1032 (A0A4Q7VJV6), cobQ (EV201_1553, A0A4Q7VKZ8), EV201_1033 (A0A4V2FT16)
